Protein translocation > endoplasmic reticulum > GET post-translational insertion system > GET4-GET5 scaffold subcomplex
Eucalyptus grandis, MapMan bin assignment (PLAZA 5.0)

Identifier: 23.3.2.3
Parent bin: Protein translocation > endoplasmic reticulum > GET post-translational insertion system
Child terms with annotated genes: Protein translocation > endoplasmic reticulum > GET post-translational insertion system > GET4-GET5 scaffold subcomplex > GET3-recruitment component GET4 (1); Protein translocation > endoplasmic reticulum > GET post-translational insertion system > GET4-GET5 scaffold subcomplex > component SGT2 (1)

Protein translocation > endoplasmic reticulum > GET post-translational insertion system > GET4-GET5 scaffold subcomplex > GET3-recruitment component GET4 (1):
LOC104454188

Protein translocation > endoplasmic reticulum > GET post-translational insertion system > GET4-GET5 scaffold subcomplex > component SGT2 (1):
LOC104450506
